MapMan bin: Protein homeostasis > proteolysis > metallopeptidase activities > FtsH endopeptidase activities > FtsH mitochondrial protease complexes > FtsH3/10 matrix-AAA protease heterodimers > component prohibitin
Species: Petunia axillaris
Database: MapMan bin assignment (PLAZA 5.0)
Identifier: 19.4.5.8.1.2.2
Parent bin: Protein homeostasis > proteolysis > metallopeptidase activities > FtsH endopeptidase activities > FtsH mitochondrial protease complexes > FtsH3/10 matrix-AAA protease heterodimers

Genes assigned to this bin (2):
- Peaxi162Scf00383g00092
- Peaxi162Scf00044g01217
